# Lipid metabolism > sphingolipid biosynthesis > ceramide synthase (LOH)

Organism: Brassica oleracea
Source: MapMan bin assignment (PLAZA 5.0)

Genes assigned to this bin (9):
- BolC3t19558H
- BolC3t17313H
- BolC3t19560H
- BolC8t52185H
- BolC5t29884H
- BolC7t43966H
- BolC2t11292H
- BolC1t04452H
- BolC5t33310H

Identifier: 5.4.6
Parent bin: Lipid metabolism > sphingolipid biosynthesis
